LPS lipid A biosynthesis in Aquariibacter albus

Class: Bacterial outer membrane biogenesis. Proteins placed by automatic annotation (unreviewed entries).

Member: glucosamine-1-phosphate N-acetyltransferase (EC 2.3.1.157); UDP-N-acetylglucosamine diphosphorylase (EC 2.7.7.23). Genes: glmU (H4F90_09610, A0A839HI45)
  alpha-D-glucosamine 1-phosphate + acetyl-CoA = N-acetyl-alpha-D-glucosamine 1-phosphate + CoA + H(+) [RHEA:13725]
  N-acetyl-alpha-D-glucosamine 1-phosphate + UTP + H(+) = UDP-N-acetyl-alpha-D-glucosamine + diphosphate [RHEA:13509]
Member: UDP-3-O-(3-hydroxymyristoyl)glucosamine N-acyltransferase (EC 2.3.1.191). Genes: lpxD (H4F90_02250, A0A839HN22)
  a UDP-3-O-[(3R)-3-hydroxyacyl]-alpha-D-glucosamine + a (3R)-hydroxyacyl-[ACP] = a UDP-2-N,3-O-bis[(3R)-3-hydroxyacyl]-alpha-D-glucosamine + holo-[ACP] + H(+) [RHEA:53836]
Member: lipid-A-disaccharide synthase (EC 2.4.1.182). Genes: lpxB (H4F90_02265, A0A839HGN8)
  a lipid X + a UDP-2-N,3-O-bis[(3R)-3-hydroxyacyl]-alpha-D-glucosamine = a lipid A disaccharide + UDP + H(+) [RHEA:67828]
